Organism: Davidia involucrata
Source: MapMan bin assignment (PLAZA 5.0)

Carotenes (15):
Dinv01930, Dinv11540, Dinv08945, Dinv11896, Dinv28248, Dinv36788, Dinv20370, Dinv22823, Dinv19083, Dinv00504, Dinv04139, Dinv17764, Dinv42343, Dinv22706, Dinv13437

Xanthophylls (10):
Dinv05894, Dinv19279, Dinv44680, Dinv28388, Dinv43928, Dinv39845, Dinv37353, Dinv38910, Dinv39846, Dinv33946

Apocarotenoids (8):
Dinv37424, Dinv14256, Dinv43438, Dinv38695, Dinv14259, Dinv14257, Dinv32134, Dinv29338

MapMan bin: Secondary metabolism > terpenoids > carotenoid biosynthesis
Identifier: 9.1.6
Parent bin: Secondary metabolism > terpenoids
Child terms with annotated genes: Secondary metabolism > terpenoids > carotenoid biosynthesis > carotenes (15); Secondary metabolism > terpenoids > carotenoid biosynthesis > xanthophylls (10); Secondary metabolism > terpenoids > carotenoid biosynthesis > apocarotenoids (8)
